A KEGG organism pathway
Organism: Trueperella pecoris (Prokaryotes > Bacteria > Actinomycetota > Trueperella)
Genes are placed on KEGG's reference pathway by orthology. The organism may not use every step.

Reaction sequence 1
1. Pyruvate + Thiamin diphosphate => 2-(alpha-Hydroxyethyl)thiamine diphosphate. Pyruvate + Thiamin diphosphate <=> 2-(alpha-Hydroxyethyl)thiamine diphosphate + CO2 (R00014, EC 1.2.4.1). Catalysed by pyruvate dehydrogenase E1 component: aceE (HLG82_05575).
2. 2-(alpha-Hydroxyethyl)thiamine diphosphate + Enzyme N6-(lipoyl)lysine <=> [Dihydrolipoyllysine-residue acetyltransferase] S-acetyldihydrolipoyllysine + Thiamin diphosphate (R03270, EC 1.2.4.1). Catalysed by pyruvate dehydrogenase E1 component: aceE.
3. [Dihydrolipoyllysine-residue acetyltransferase] S-acetyldihydrolipoyllysine <=> Acetyl-CoA + Enzyme N6-(dihydrolipoyl)lysine. Acetyl-CoA + Enzyme N6-(dihydrolipoyl)lysine <=> CoA + [Dihydrolipoyllysine-residue acetyltransferase] S-acetyldihydrolipoyllysine (R02569, EC 2.3.1.12). Catalysed by pyruvate dehydrogenase E2 component (dihydrolipoyllysine-residue acetyltransferase): sucB (HLG82_05450).
- Alternative to steps 1-3: Pyruvate => Acetyl-CoA. Pyruvate + CoA + NAD+ <=> Acetyl-CoA + CO2 + NADH + H+ (R00209, EC 1.2.1.104). Catalysed by pyruvate dehydrogenase E1 component: aceE; dihydrolipoyl dehydrogenase: lpdA (HLG82_05445); pyruvate dehydrogenase E2 component (dihydrolipoyllysine-residue acetyltransferase): sucB.
4. Enzyme N6-(dihydrolipoyl)lysine <=> Enzyme N6-(lipoyl)lysine. Enzyme N6-(dihydrolipoyl)lysine + NAD+ <=> Enzyme N6-(lipoyl)lysine + NADH + H+ (R07618, EC 1.8.1.4). Catalysed by dihydrolipoyl dehydrogenase: lpdA.

Reaction sequence 2
1. Acetyl-CoA <=> Acetyl phosphate. Acetyl-CoA + Orthophosphate <=> CoA + Acetyl phosphate (R00230, EC 2.3.1.8). Catalysed by phosphate acetyltransferase: pta (HLG82_02585).
2. Acetyl phosphate <=> Acetate. ATP + Acetate <=> ADP + Acetyl phosphate (R00315, EC 2.7.2.1). Catalysed by acetate kinase: HLG82_02580.

Further reactions
- Pyruvate <=> Phosphoenolpyruvate. ATP + Pyruvate + Orthophosphate <=> AMP + Phosphoenolpyruvate + Diphosphate (R00206, EC 2.7.9.1). Catalysed by pyruvate, orthophosphate dikinase: HLG82_07880.
- Oxaloacetate <=> (S)-Malate. (S)-Malate + NAD+ <=> Oxaloacetate + NADH + H+ (R00342, EC 1.1.1.37). Catalysed by malate dehydrogenase: HLG82_02670.
- Phosphoenolpyruvate => Pyruvate. ATP + Pyruvate <=> ADP + Phosphoenolpyruvate (R00200, EC 2.7.1.40). Catalysed by pyruvate kinase: pyk (HLG82_04625).
- Acetyl-CoA + Formate <=> Pyruvate. Acetyl-CoA + Formate <=> CoA + Pyruvate (R00212, EC 2.3.1.54). Catalysed by formate C-acetyltransferase: HLG82_06715.
- (S)-Malate <=> Pyruvate. (S)-Malate + NAD+ <=> Pyruvate + CO2 + NADH + H+ (R00214, EC 1.1.1.38). Catalysed by malate dehydrogenase (oxaloacetate-decarboxylating): HLG82_06820.
- Acetyl-CoA => Malonyl-CoA. ATP + Acetyl-CoA + HCO3- <=> ADP + Orthophosphate + Malonyl-CoA (R00742, EC 6.4.1.2). Catalysed by acetyl-CoA/propionyl-CoA/long-chain acyl-CoA carboxylase, biotin carboxylase, biotin carboxyl carrier protein: HLG82_02760.
- Acetyl-CoA => alpha-Isopropylmalate. alpha-Isopropylmalate + CoA <=> Acetyl-CoA + 3-Methyl-2-oxobutanoic acid + H2O (R01213, EC 2.3.3.13). Catalysed by 2-isopropylmalate synthase: leuA (HLG82_04095).
- Phosphoenolpyruvate => Pyruvate. Nucleoside triphosphate + Pyruvate <=> NDP + Phosphoenolpyruvate (R02320, EC 2.7.1.40). Catalysed by pyruvate kinase: pyk.
- Oxaloacetate <=> Phosphoenolpyruvate. GTP + Oxaloacetate <=> GDP + Phosphoenolpyruvate + CO2 (R00431, EC 4.1.1.32). Catalysed by phosphoenolpyruvate carboxykinase (GTP): HLG82_08600.
- Oxaloacetate <=> Phosphoenolpyruvate. ITP + Oxaloacetate <=> IDP + Phosphoenolpyruvate + CO2 (R00726, EC 4.1.1.32). Catalysed by phosphoenolpyruvate carboxykinase (GTP): HLG82_08600.
- (S)-Malate <=> Fumarate. (S)-Malate <=> Fumarate + H2O (R01082, EC 4.2.1.2). Catalysed by fumarate hydratase, class I: HLG82_03820; fumarate hydratase, class II: HLG82_02555.
- (S)-Lactate <=> Pyruvate. (S)-Lactate + NAD+ <=> Pyruvate + NADH + H+ (R00703, EC 1.1.1.27). Catalysed by L-lactate dehydrogenase: HLG82_08510.
- (R)-S-Lactoylglutathione => (R)-Lactate. (R)-S-Lactoylglutathione + H2O <=> Glutathione + (R)-Lactate (R01736, EC 3.1.2.6). Catalysed by hydroxyacylglutathione hydrolase: HLG82_02720, HLG82_05070.

Compounds on the reference map, across all species
Pyruvate; Acetyl-CoA; Acetate; Oxaloacetate; Succinate; Formate; Thiamin diphosphate; Phosphoenolpyruvate; Malonyl-CoA; Acetaldehyde; Fumarate; (S)-Malate; (S)-Lactate; Acetyl phosphate; (R)-Lactate; Acetoacetyl-CoA; (S)-Lactaldehyde; Ethanol; Methylglyoxal; (R)-Lactaldehyde; (R)-2-Hydroxybutane-1,2,4-tricarboxylate; (R)-2-Ethylmalate; alpha-Isopropylmalate; Acetylenedicarboxylate; (R)-S-Lactoylglutathione; 2-Hydroxyethylenedicarboxylate; 2-(alpha-Hydroxyethyl)thiamine diphosphate; Acetyl adenylate; 2-Propylmalate; Enzyme N6-(lipoyl)lysine; Enzyme N6-(dihydrolipoyl)lysine; [Dihydrolipoyllysine-residue acetyltransferase] S-acetyldihydrolipoyllysine

The pathway described above: Pyruvate metabolism - Trueperella pecoris
KEGG pathway tpec00620
Class: Metabolism > Carbohydrate metabolism

Modules complete in this genome
- Phosphate acetyltransferase-acetate kinase pathway, acetyl-CoA => acetate (M00579)
- Pyruvate oxidation, pyruvate => acetyl-CoA (M00307)

Related pathways
- Glycolysis / Gluconeogenesis; Citrate cycle (TCA cycle); Fatty acid biosynthesis; Alanine, aspartate and glutamate metabolism; Glycine, serine and threonine metabolism; Valine, leucine and isoleucine biosynthesis; Lysine biosynthesis; Glyoxylate and dicarboxylate metabolism; Propanoate metabolism; Butanoate metabolism; Nicotinate and nicotinamide metabolism
